Organism: Dehalococcoides mccartyi 195. Proteins placed by automatic annotation (unreviewed entries).

Sub-pathway: isopentenyl diphosphate from 1-deoxy-D-xylulose 5-phosphate
Step 1 of 6: 1-deoxy-D-xylulose-5-phosphate reductoisomerase (EC 1.1.1.267). Genes: dxr (DET0371, Q3Z9I2)
  2-C-methyl-D-erythritol 4-phosphate + NADP(+) = 1-deoxy-D-xylulose 5-phosphate + NADPH + H(+) [RHEA:13717]
Step 5 of 6: (E)-4-hydroxy-3-methylbut-2-enyl-diphosphate synthase (flavodoxin) (EC 1.17.7.3). Genes: ispG (DET0369, Q3Z9I4)
  (2E)-4-hydroxy-3-methylbut-2-enyl diphosphate + oxidized [flavodoxin] + H2O + 2 H(+) = 2-C-methyl-D-erythritol 2,4-cyclic diphosphate + reduced [flavodoxin] [RHEA:43604]

Pathway: isopentenyl diphosphate biosynthesis via DXP pathway (isoprenoid biosynthesis) in Dehalococcoides mccartyi 195.
